Protein biosynthesis > organelle machinery > translation elongation
Cucumis sativus L., MapMan bin assignment (PLAZA 5.0)

Identifier: 17.7.4
Parent bin: Protein biosynthesis > organelle machinery
Child terms with annotated genes: Protein biosynthesis > organelle machinery > translation elongation > elongation factor (EF-Tu) (2); Protein biosynthesis > organelle machinery > translation elongation > elongation factor (EF-Ts) (2); Protein biosynthesis > organelle machinery > translation elongation > elongation factor (EF-G) (2); Protein biosynthesis > organelle machinery > translation elongation > elongation factor (EF-P) (2)

Protein biosynthesis > organelle machinery > translation elongation > elongation factor (EF-Tu) (2):
CsaV3_1G001110 CsaV3_7G028550

Protein biosynthesis > organelle machinery > translation elongation > elongation factor (EF-Ts) (2):
CsaV3_1G021840, CsaV3_3G017730

Protein biosynthesis > organelle machinery > translation elongation > elongation factor (EF-G) (2):
CsaV3_5G003900, CsaV3_6G008600

Protein biosynthesis > organelle machinery > translation elongation > elongation factor (EF-P) (2):
CsaV3_1G041690, CsaV3_3G033100
